Pathway: Bacterial secretion system - Candidatus Rhodoluna planktonica
KEGG pathway rpla03070
Organism: Candidatus Rhodoluna planktonica (Prokaryotes > Bacteria > Actinomycetota > Rhodoluna)
Derived from the reference map by orthology, which does not show that the pathway is active here.
Class: Environmental Information Processing > Membrane transport

Gram-negative bacteria secrete a wide range of proteins whose functions include biogenesis of organelles, such as pilli and flagella, nutrient acquisition, virulence, and efflux of drugs and other toxins. Six distinct secretion systems have been shown to mediate protein export through the inner and outer membranes of Gram-negative bacteria. These pathways are highly conserved throughout the Gram-negative bacterial species. In Gram-positive bacteria, secreted proteins are commonly translocated across the single membrane by the Sec pathway or the two-arginine (Tat) pathway.

## Genes
A4Z71_03440: preprotein translocase subunit SecD [K03072]
A4Z71_03445: preprotein translocase subunit SecF [K03074]
A4Z71_00940: preprotein translocase subunit SecE [K03073]
A4Z71_03755: preprotein translocase subunit SecG [K03075]
A4Z71_05855: preprotein translocase subunit SecY [K03076]
A4Z71_03435: hypothetical protein [K03210]
A4Z71_06865: membrane protein insertase YidC [K03217]
A4Z71_05285: preprotein translocase subunit SecA [K03070; EC 7.4.2.8]
A4Z71_02330: hypothetical protein [K03110]
A4Z71_02335: signal recognition particle protein [K03106; EC 3.6.5.4]
A4Z71_03965: hypothetical protein [K03116]
A4Z71_04995: hypothetical protein [K03117]
A4Z71_03970: preprotein translocase subunit TatC [K03118]
